Phenylalanine, tyrosine and tryptophan biosynthesis - Rhodococcus jostii
KEGG pathway rha00400
Organism: Rhodococcus jostii (Prokaryotes > Bacteria > Actinomycetota > Rhodococcus)
Derived from the reference map by orthology, which does not show that the pathway is active here.
Class: Metabolism > Amino acid metabolism

[Shikimate pathway, phosphoenolpyruvate + erythrose-4P => chorismate (module M00022, complete in this genome)]
1. Phosphoenolpyruvate + D-Erythrose 4-phosphate => 2-Dehydro-3-deoxy-D-arabino-heptonate 7-phosphate. Phosphoenolpyruvate + D-Erythrose 4-phosphate + H2O <=> 2-Dehydro-3-deoxy-D-arabino-heptonate 7-phosphate + Orthophosphate (R01826, EC 2.5.1.54). Catalysed by 3-deoxy-7-phosphoheptulonate synthase: aroG (RHA1_ro01112), RHA1_ro04931.
2. 2-Dehydro-3-deoxy-D-arabino-heptonate 7-phosphate => 3-Dehydroquinate. 2-Dehydro-3-deoxy-D-arabino-heptonate 7-phosphate <=> 3-Dehydroquinate + Orthophosphate (R03083, EC 4.2.3.4). Catalysed by 3-dehydroquinate synthase: aroB (RHA1_ro07142).
3. 3-Dehydroquinate <=> 3-Dehydroshikimate. 3-Dehydroquinate <=> 3-Dehydroshikimate + H2O (R03084, EC 4.2.1.10). Catalysed by 3-dehydroquinate dehydratase II: RHA1_ro01368, RHA1_ro03051.
4. 3-Dehydroshikimate <=> Shikimate. Shikimate + NADP+ <=> 3-Dehydroshikimate + NADPH + H+ (R02413, EC 1.1.1.25). Catalysed by shikimate dehydrogenase: aroE2 (RHA1_ro01564).
5. Shikimate => Shikimate 3-phosphate. ATP + Shikimate <=> ADP + Shikimate 3-phosphate (R02412, EC 2.7.1.71). Catalysed by shikimate kinase: aroK (RHA1_ro07141).
6. Shikimate 3-phosphate <=> 5-O-(1-Carboxyvinyl)-3-phosphoshikimate. Phosphoenolpyruvate + Shikimate 3-phosphate <=> Orthophosphate + 5-O-(1-Carboxyvinyl)-3-phosphoshikimate (R03460, EC 2.5.1.19). Catalysed by 3-phosphoshikimate 1-carboxyvinyltransferase: aroA (RHA1_ro06338).
7. 5-O-(1-Carboxyvinyl)-3-phosphoshikimate => Chorismate. 5-O-(1-Carboxyvinyl)-3-phosphoshikimate <=> Chorismate + Orthophosphate (R01714, EC 4.2.3.5). Catalysed by chorismate synthase: aroC (RHA1_ro07140).

[Tryptophan biosynthesis, chorismate => tryptophan (module M00023, partly present)]
1. Chorismate => Anthranilate. Chorismate + Ammonia <=> Anthranilate + Pyruvate + H2O (R00985, EC 4.1.3.27). Catalysed by anthranilate synthase component I: trpE (RHA1_ro01016). Alternatively: Chorismate + L-Glutamine <=> Anthranilate + Pyruvate + L-Glutamate (R00986, EC 4.1.3.27). Catalysed by anthranilate synthase component I: trpE.
2. Anthranilate <=> N-(5-Phospho-D-ribosyl)anthranilate. N-(5-Phospho-D-ribosyl)anthranilate + Diphosphate <=> Anthranilate + 5-Phospho-alpha-D-ribose 1-diphosphate (R01073, EC 2.4.2.18). Catalysed by anthranilate phosphoribosyltransferase: trpD (RHA1_ro01128).
3. N-(5-Phospho-D-ribosyl)anthranilate <=> 1-(2-Carboxyphenylamino)-1-deoxy-D-ribulose 5-phosphate (R03509, EC 5.3.1.24). Catalysed by phosphoribosylanthranilate isomerase: trpF (RHA1_ro05141); phosphoribosyl isomerase A: hisA (RHA1_ro01024).
4. 1-(2-Carboxyphenylamino)-1-deoxy-D-ribulose 5-phosphate <=> Indoleglycerol phosphate. 1-(2-Carboxyphenylamino)-1-deoxy-D-ribulose 5-phosphate <=> Indoleglycerol phosphate + CO2 + H2O (R03508, EC 4.1.1.48). Catalysed by indole-3-glycerol phosphate synthase: trpC (RHA1_ro01014).
5. Indoleglycerol phosphate <=> L-Tryptophan. L-Serine + Indoleglycerol phosphate <=> L-Tryptophan + D-Glyceraldehyde 3-phosphate + H2O (R02722, EC 4.2.1.20). Catalysed by tryptophan synthase alpha chain: trpA (RHA1_ro01012); tryptophan synthase beta chain: trpB1 (RHA1_ro01013); tryptophan synthase beta chain: trpB2 (RHA1_ro04524).

[Phenylalanine biosynthesis, chorismate => phenylpyruvate => phenylalanine (module M00024, partly present)]
1. Chorismate <=> Prephenate (R01715, EC 5.4.99.5). Catalysed by chorismate mutase: RHA1_ro05569, RHA1_ro03685.
2. Prephenate => Phenylpyruvate. Prephenate <=> Phenylpyruvate + H2O + CO2 (R01373, EC 4.2.1.51). Catalysed by prephenate dehydratase: pheA (RHA1_ro04033).
3. Phenylpyruvate <=> L-Phenylalanine. L-Phenylalanine + 2-Oxoglutarate <=> Phenylpyruvate + L-Glutamate (R00694, EC 2.6.1.1, 2.6.1.9). Catalysed by aspartate aminotransferase: aspC (RHA1_ro03290); histidinol-phosphate aminotransferase: hisC1 (RHA1_ro01030), hisC3 (RHA1_ro04128), RHA1_ro01184, hisC2 (RHA1_ro01256).

[Tyrosine biosynthesis, chorismate => HPP => tyrosine (module M00025, partly present)]
1. Chorismate <=> Prephenate. Reaction R01715 (RHA1_ro05569, RHA1_ro03685), as in step 1 of module M00024.
2. Prephenate <=> 3-(4-Hydroxyphenyl)pyruvate. Prephenate + NAD+ <=> 3-(4-Hydroxyphenyl)pyruvate + CO2 + NADH + H+ (R01728, EC 1.3.1.12). Catalysed by prephenate dehydrogenase: tyrA (RHA1_ro04152).
3. 3-(4-Hydroxyphenyl)pyruvate <=> L-Tyrosine. L-Tyrosine + 2-Oxoglutarate <=> 3-(4-Hydroxyphenyl)pyruvate + L-Glutamate (R00734, EC 2.6.1.1, 2.6.1.9). Catalysed by aspartate aminotransferase: aspC; histidinol-phosphate aminotransferase: hisC1, hisC3, RHA1_ro01184, hisC2.

[Further reactions]
  L-Arogenate => L-Phenylalanine. L-Arogenate <=> L-Phenylalanine + H2O + CO2 (R00691, EC 4.2.1.51). Catalysed by prephenate dehydratase: pheA.
  3-Dehydroshikimate => 3,4-Dihydroxybenzoate. 3-Dehydroshikimate <=> 3,4-Dihydroxybenzoate + H2O (R01627, EC 4.2.1.118). Catalysed by 3-dehydroshikimate dehydratase: RHA1_ro01367.
  Shikimate <=> 3-Dehydroshikimate. Shikimate + NAD+ <=> 3-Dehydroshikimate + NADH + H+ (R06847, EC 1.1.1.24). Catalysed by quinate/shikimate dehydrogenase (NAD+): aroE1 (RHA1_ro01342), aroE3 (RHA1_ro01853).
  Indoleglycerol phosphate <=> Indole. Indoleglycerol phosphate <=> Indole + D-Glyceraldehyde 3-phosphate (R02340, EC 4.2.1.20). Catalysed by tryptophan synthase alpha chain: trpA; tryptophan synthase beta chain: trpB1; tryptophan synthase beta chain: trpB2.
  Indole => L-Tryptophan. L-Serine + Indole <=> L-Tryptophan + H2O (R00674, EC 4.2.1.20). Catalysed by tryptophan synthase alpha chain: trpA; tryptophan synthase beta chain: trpB1; tryptophan synthase beta chain: trpB2.
  Quinate <=> 3-Dehydroquinate. Quinate + NAD+ <=> 3-Dehydroquinate + NADH + H+ (R01872, EC 1.1.1.24). Catalysed by quinate/shikimate dehydrogenase (NAD+): aroE1, aroE3.

[Modules complete in this genome]
  Shikimate pathway, phosphoenolpyruvate + erythrose-4P => chorismate (M00022)
